EMBL GEMs Paenibacillus yonginensis DCY84: Amino Acid Metabolism
Organism: Paenibacillus yonginensis DCY84
4 reactions and 5 genes.
The model file names no subsystems; reactions are grouped by the subsystem or pathway that their identifiers have in BiGG, VMH, KEGG or MetaCyc, so a group may be only a fragment of its pathway.

- L-Alanine + H2O + NAD+ -> H+ + NADH + Ammonium + Pyruvate in the cytosol. L-alanine dehydrogenase (EC 1.4.1.1), encoded by WP_068700561.1.
- L-Aspartate 4-semialdehyde + H+ + NADPH + Putrescine -> H2O + NADP+ + Carboxyspermidine in the cytosol. Carboxyspermidine dehydrogenase (EC 1.5.1.43), encoded by WP_068699291.1.
- H+ + Carboxyspermidine -> CO2 + Spermidine in the cytosol. Carboxynorspermidine decarboxylase (EC 4.1.1.96), encoded by WP_068699289.1.
- N2-Acetyl-L-ornithine + L-Glutamate <-> N-Acetyl-L-glutamate + Ornithine in the cytosol. Ornithine transacetylase (EC 2.3.1.35), encoded by WP_068696385.1 or WP_068698390.1.